A KEGG organism pathway
Organism: Ruditapes philippinarum (Manila clam) (Eukaryotes > Animals > other Protostomes > Mollusks)
Genes are placed on KEGG's reference pathway by orthology. The organism may not use every step.

Reactions:
L-Asparaginyl-tRNA(Asn) => L-Aspartyl-tRNA(Asn). L-Asparaginyl-tRNA(Asn) + L-Glutamate + Orthophosphate + ADP <=> L-Aspartyl-tRNA(Asn) + L-Glutamine + ATP + H2O (R04212, EC 6.3.5.6). Catalysed by aspartyl-tRNA(Asn)/glutamyl-tRNA(Gln) amidotransferase subunit A: 132752301; aspartyl-tRNA(Asn)/glutamyl-tRNA(Gln) amidotransferase subunit B: 132724678; aspartyl-tRNA(Asn)/glutamyl-tRNA(Gln) amidotransferase subunit C: 132731825.
Glutaminyl-tRNA => L-Glutamyl-tRNA(Gln). Glutaminyl-tRNA + L-Glutamate + Orthophosphate + ADP <=> L-Glutamyl-tRNA(Gln) + L-Glutamine + ATP + H2O (R03905, EC 6.3.5.7). Catalysed by aspartyl-tRNA(Asn)/glutamyl-tRNA(Gln) amidotransferase subunit A: 132752301; aspartyl-tRNA(Asn)/glutamyl-tRNA(Gln) amidotransferase subunit B: 132724678; aspartyl-tRNA(Asn)/glutamyl-tRNA(Gln) amidotransferase subunit C: 132731825.
L-Proline => L-Prolyl-tRNA(Pro). ATP + L-Proline + tRNA(Pro) <=> AMP + Diphosphate + L-Prolyl-tRNA(Pro) (R03661, EC 6.1.1.15). Catalysed by bifunctional glutamyl/prolyl-tRNA synthetase: 132736485.
L-Glutamate => L-Glutamyl-tRNA(Glu). tRNA(Glu) + L-Glutamate + ATP <=> L-Glutamyl-tRNA(Glu) + Diphosphate + AMP (R05578, EC 6.1.1.17). Catalysed by glutamyl-tRNA synthetase: 132728682, 132747554; bifunctional glutamyl/prolyl-tRNA synthetase: 132736485.

Other genes on the map:
BJM09_gt20 (29141320): tRNA-Cys [K14222]
BJM09_gt02 (29141290): tRNA-His [K14226]
BJM09_gt23 (29141296): tRNA-Leu [K14228]
BJM09_gt06 (29141306): tRNA-Met [K14230]

The pathway described above: Aminoacyl-tRNA biosynthesis - Ruditapes philippinarum (Manila clam)
KEGG pathway rphi00970
Class: Genetic Information Processing > Translation
